Organism: Lupinus albus
Source: MapMan bin assignment (PLAZA 5.0)

Genes assigned to this bin (1):
- Lalb_Chr24g0392661

MapMan bin: Protein homeostasis > proteolysis > metallopeptidase activities > aminopeptidase activities > M24-class methionyl aminopeptidase (MAP2)
Identifier: 19.4.5.6.2
Parent bin: Protein homeostasis > proteolysis > metallopeptidase activities > aminopeptidase activities
